Coenzyme F420 biosynthesis in Haloferax marisrubri

Class: Cofactor biosynthesis. Proteins placed by automatic annotation (unreviewed entries).

Member: coenzyme F420-1:gamma-L-glutamate ligase (EC 6.3.2.34); coenzyme F420-0:L-glutamate ligase (EC 6.3.2.31). Genes: cofE (AUR65_008120, A0A2P4NQF0)
  oxidized coenzyme F420-1 + GTP + L-glutamate = oxidized coenzyme F420-2 + GDP + phosphate + H(+) [RHEA:30523]
  oxidized coenzyme F420-0 + GTP + L-glutamate = oxidized coenzyme F420-1 + GDP + phosphate + H(+) [RHEA:30555]
Member: 2-phospho-L-lactate guanylyltransferase (EC 2.7.7.68). Genes: cofC (AUR65_009520, A0A2P4NR70)
  (2S)-2-phospholactate + GTP + H(+) = (2S)-lactyl-2-diphospho-5'-guanosine + diphosphate [RHEA:63424]
Member: 2-phospho-L-lactate transferase (EC 2.7.8.28). Genes: cofD (AUR65_010780, A0A2P4NRU7)
  (2S)-lactyl-2-diphospho-5'-guanosine + 7,8-didemethyl-8-hydroxy-5-deazariboflavin = oxidized coenzyme F420-0 + GMP + H(+) [RHEA:63444]
